NAD(+) biosynthesis in Cyanidioschyzon merolae strain 10D

Class: Cofactor biosynthesis. Proteins placed by automatic annotation (unreviewed entries).

Sub-pathway: nicotinate D-ribonucleotide from nicotinate
Step 1 of 1: nicotinate phosphoribosyltransferase (EC 6.3.4.21). Genes: CYME_CMG156C (M1V4T8)
  5-phospho-alpha-D-ribose 1-diphosphate + nicotinate + ATP + H2O = nicotinate beta-D-ribonucleotide + ADP + phosphate + diphosphate [RHEA:36163]

Sub-pathway: quinolinate from L-kynurenine
Step 1 of 3: kynurenine 3-monooxygenase (EC 1.14.13.9). Genes: KMO (CYME_CMT174C, M1VME3)
  L-kynurenine + NADPH + O2 + H(+) = 3-hydroxy-L-kynurenine + NADP(+) + H2O [RHEA:20545]
Step 2 of 3: kynureninase (EC 3.7.1.3). Genes: KYNU (CYME_CMF128C, M1UPV3)
  L-kynurenine + H2O = anthranilate + L-alanine + H(+) [RHEA:16813]
  3-hydroxy-L-kynurenine + H2O = 3-hydroxyanthranilate + L-alanine + H(+) [RHEA:25143]
Step 3 of 3: 3-hydroxyanthranilate 3,4-dioxygenase (EC 1.13.11.6). Genes: CYME_CMF152C (M1UPW4)
  3-hydroxyanthranilate + O2 = (2Z,4Z)-2-amino-3-carboxymuconate 6-semialdehyde [RHEA:17953]

Sub-pathway: nicotinate D-ribonucleotide from quinolinate
Step 1 of 1: nicotinate-nucleotide diphosphorylase (carboxylating) (EC 2.4.2.19). Genes: CYME_CMO013C (M1VJD8)
  nicotinate beta-D-ribonucleotide + CO2 + diphosphate = quinolinate + 5-phospho-alpha-D-ribose 1-diphosphate + 2 H(+) [RHEA:12733]

Sub-pathway: deamido-NAD(+) from nicotinate D-ribonucleotide
Step 1 of 1: nicotinate-nucleotide adenylyltransferase (EC 2.7.7.18); nicotinamide-nucleotide adenylyltransferase (EC 2.7.7.1). Genes: CYME_CMF018C (M1UPP3)
  nicotinate beta-D-ribonucleotide + ATP + H(+) = deamido-NAD(+) + diphosphate [RHEA:22860]
  beta-nicotinamide D-ribonucleotide + ATP + H(+) = diphosphate + NAD(+) [RHEA:21360]

Sub-pathway: NAD(+) from deamido-NAD(+) (L-Gln route)
Step 1 of 1: NAD(+) synthase (glutamine-hydrolyzing) (EC 6.3.5.1). Genes: CYME_CMT488C (M1VIK4)
  deamido-NAD(+) + L-glutamine + ATP + H2O = L-glutamate + AMP + diphosphate + NAD(+) + H(+) [RHEA:24384]
